A KEGG organism pathway
Organism: Porphyrobacter sp. LM 6 (Prokaryotes > Bacteria > Alphaproteobacteria > Porphyrobacter)
Genes are placed on KEGG's reference pathway by orthology. The organism may not use every step.

Genes:
* BG023_111772: 5-formyltetrahydrofolate cyclo-ligase [K01934; EC 6.3.3.2]
* BG023_11524: dihydrofolate reductase [K00287; EC 1.5.1.3]
* BG023_111851: glycine hydroxymethyltransferase [K00600; EC 2.1.2.1]
* BG023_111766: thymidylate synthase [K00560; EC 2.1.1.45]
* BG023_11875: methionine synthase (B12-dependent) [K00548; EC 2.1.1.13]
* BG023_11876: methionine synthase (B12-dependent) [K00548; EC 2.1.1.13]

This pathway is Folate transport and metabolism - Porphyrobacter sp. LM 6.
KEGG pathway porl04981
Class: Organismal Systems > Digestive system
